CDP-diacylglycerol biosynthesis in Streptomyces xinghaiensis

Class: Phospholipid metabolism. Proteins placed by automatic annotation (unreviewed entries).

Sub-pathway: CDP-diacylglycerol from sn-glycerol 3-phosphate
Step 3 of 3: phosphatidate cytidylyltransferase (EC 2.7.7.41). Genes: SFRA_006680 (A0A3R7EXL9)
  a 1,2-diacyl-sn-glycero-3-phosphate + CTP + H(+) = a CDP-1,2-diacyl-sn-glycerol + diphosphate [RHEA:16229]
